MapMan bin: Solute transport > carrier-mediated transport > DMT superfamily > NST-TPT group > nucleotide sugar transporter (GONST1/2/3/4)
Species: Citrus clementina
Database: MapMan bin assignment (PLAZA 5.0)
Identifier: 24.2.1.1.4
Parent bin: Solute transport > carrier-mediated transport > DMT superfamily > NST-TPT group

Genes assigned to this bin (4):
LOC18031850 LOC18034490 LOC18042239 LOC18054845
